# Phenylalanine, tyrosine and tryptophan biosynthesis - Ereboglobus luteus
KEGG pathway elut00400
Organism: Ereboglobus luteus (Prokaryotes > Bacteria > Verrucomicrobiota > Ereboglobus)
Derived from the reference map by orthology, which does not show that the pathway is active here.
Class: Metabolism > Amino acid metabolism

## Shikimate pathway, phosphoenolpyruvate + erythrose-4P => chorismate (module M00022, partly present)
1. Phosphoenolpyruvate + D-Erythrose 4-phosphate => 2-Dehydro-3-deoxy-D-arabino-heptonate 7-phosphate. Phosphoenolpyruvate + D-Erythrose 4-phosphate + H2O <=> 2-Dehydro-3-deoxy-D-arabino-heptonate 7-phosphate + Orthophosphate (R01826, EC 2.5.1.54). Catalysed by 3-deoxy-7-phosphoheptulonate synthase: CKA38_00935, CKA38_01230; 3-deoxy-7-phosphoheptulonate synthase: CKA38_05880.
2. 2-Dehydro-3-deoxy-D-arabino-heptonate 7-phosphate => 3-Dehydroquinate. 2-Dehydro-3-deoxy-D-arabino-heptonate 7-phosphate <=> 3-Dehydroquinate + Orthophosphate (R03083, EC 4.2.3.4). Catalysed by 3-dehydroquinate synthase: aroB (CKA38_02895).
3. 3-Dehydroquinate <=> 3-Dehydroshikimate. 3-Dehydroquinate <=> 3-Dehydroshikimate + H2O (R03084, EC 4.2.1.10). Catalysed by 3-dehydroquinate dehydratase II: aroQ (CKA38_10220).
4. 3-Dehydroshikimate <=> Shikimate. Reaction R02413. No gene is listed for this step.
5. Shikimate => Shikimate 3-phosphate. ATP + Shikimate <=> ADP + Shikimate 3-phosphate (R02412, EC 2.7.1.71). Catalysed by shikimate kinase: CKA38_12285.
6. Shikimate 3-phosphate <=> 5-O-(1-Carboxyvinyl)-3-phosphoshikimate. Phosphoenolpyruvate + Shikimate 3-phosphate <=> Orthophosphate + 5-O-(1-Carboxyvinyl)-3-phosphoshikimate (R03460, EC 2.5.1.19). Catalysed by 3-phosphoshikimate 1-carboxyvinyltransferase: CKA38_01180.
7. 5-O-(1-Carboxyvinyl)-3-phosphoshikimate => Chorismate. 5-O-(1-Carboxyvinyl)-3-phosphoshikimate <=> Chorismate + Orthophosphate (R01714, EC 4.2.3.5). Catalysed by chorismate synthase: CKA38_09220.

## Further reactions
* N-(5-Phospho-D-ribosyl)anthranilate <=> 1-(2-Carboxyphenylamino)-1-deoxy-D-ribulose 5-phosphate (R03509, EC 5.3.1.24). Catalysed by phosphoribosylanthranilate isomerase: CKA38_08020.
* Indoleglycerol phosphate <=> L-Tryptophan. L-Serine + Indoleglycerol phosphate <=> L-Tryptophan + D-Glyceraldehyde 3-phosphate + H2O (R02722, EC 4.2.1.20). Catalysed by tryptophan synthase beta chain: trpB (CKA38_09305).
* Chorismate <=> Prephenate (R01715, EC 5.4.99.5). Catalysed by chorismate mutase / prephenate dehydratase: CKA38_04680.
* Prephenate => Phenylpyruvate. Prephenate <=> Phenylpyruvate + H2O + CO2 (R01373, EC 4.2.1.51). Catalysed by chorismate mutase / prephenate dehydratase: CKA38_04680.
* Phenylpyruvate <=> L-Phenylalanine. L-Phenylalanine + 2-Oxoglutarate <=> Phenylpyruvate + L-Glutamate (R00694, EC 2.6.1.1, 2.6.1.9). Catalysed by aspartate aminotransferase: CKA38_14780; histidinol-phosphate aminotransferase: CKA38_02085, hisC (CKA38_08625).
* 3-(4-Hydroxyphenyl)pyruvate <=> L-Tyrosine. L-Tyrosine + 2-Oxoglutarate <=> 3-(4-Hydroxyphenyl)pyruvate + L-Glutamate (R00734, EC 2.6.1.1, 2.6.1.9). Catalysed by aspartate aminotransferase: CKA38_14780; histidinol-phosphate aminotransferase: CKA38_02085, hisC.
* L-Arogenate => L-Phenylalanine. L-Arogenate <=> L-Phenylalanine + H2O + CO2 (R00691, EC 4.2.1.51). Catalysed by chorismate mutase / prephenate dehydratase: CKA38_04680.
* Indoleglycerol phosphate <=> Indole. Indoleglycerol phosphate <=> Indole + D-Glyceraldehyde 3-phosphate (R02340, EC 4.2.1.20). Catalysed by tryptophan synthase beta chain: trpB.
* Indole => L-Tryptophan. L-Serine + Indole <=> L-Tryptophan + H2O (R00674, EC 4.2.1.20). Catalysed by tryptophan synthase beta chain: trpB.
